Sulfite reduction in Ferrimonas sediminum

Class: Sulfur metabolism. Proteins placed by automatic annotation (unreviewed entries).

Member. Genes: SAMN04488540_1196 (A0A1G8Z7K5), SAMN04488540_11912 (A0A1G8Z893)
  [protein]-disulfide + hydrogen sulfide + 2 A + 3 H2O = [protein]-dithiol + sulfite + 2 AH2 + H(+) [RHEA:51676]
